Organism: Oryza sativa Japonica Group
Source: MapMan bin assignment (MapMan store resource 541)

Cis-trans-isomerase (6):
- LOC107275963 (peptidyl-prolyl cis-trans isomerase CYP59)
- LOC4326140 (peptidyl-prolyl cis-trans isomerase CYP26-2, chloroplastic)
- LOC4341804 (peptidyl-prolyl cis-trans isomerase CYP59)
- LOC4343218 (peptidyl-prolyl cis-trans isomerase CYP21-4)
- LOC4345190 (peptidyl-prolyl cis-trans isomerase CYP28, chloroplastic)
- LOC4350871 (peptidyl-prolyl cis-trans isomerase CYP23)

Intramolecular oxidoreductase (1):
LOC4344231

Intramolecular transferase (6):
- LOC4327493 (2,3-bisphosphoglycerate-independent phosphoglycerate mutase)
- LOC4332728 (2,3-bisphosphoglycerate-independent phosphoglycerate mutase)
- LOC4335655 (uncharacterized LOC4335655)
- LOC4336329 (uncharacterized LOC4336329)
- LOC4339133 (2,3-bisphosphoglycerate-independent phosphoglycerate mutase)
- LOC4351693 (carboxyvinyl-carboxyphosphonate phosphorylmutase, chloroplastic)

MapMan bin: Enzyme classification > EC_5 isomerases
Identifier: 50.5
Parent bin: Enzyme classification
Child terms with annotated genes: Enzyme classification > EC_5 isomerases > EC_5.2 cis-trans-isomerase (6); Enzyme classification > EC_5 isomerases > EC_5.3 intramolecular oxidoreductase (1); Enzyme classification > EC_5 isomerases > EC_5.4 intramolecular transferase (6)
